# Citrate cycle (TCA cycle) - Bradyrhizobium arachidis
KEGG pathway barh00020
Organism: Bradyrhizobium arachidis (Prokaryotes > Bacteria > Alphaproteobacteria > Bradyrhizobium)
Derived from the reference map by orthology, which does not show that the pathway is active here.
Class: Metabolism > Carbohydrate metabolism

The citrate cycle (TCA cycle, Krebs cycle) is an important aerobic pathway for the final steps of the oxidation of carbohydrates and fatty acids. The cycle starts with acetyl-CoA, the activated form of acetate, derived from glycolysis and pyruvate oxidation for carbohydrates and from beta oxidation of fatty acids. The two-carbon acetyl group in acetyl-CoA is transferred to the four-carbon compound of oxaloacetate to form the six-carbon compound of citrate. In a series of reactions two carbons in citrate are oxidized to CO2 and the reaction pathway supplies NADH for use in the oxidative phosphorylation and other metabolic processes. The pathway also supplies important precursor metabolites including 2-oxoglutarate. At the end of the cycle the remaining four-carbon part is transformed back to oxaloacetate. According to the genome sequence data, many organisms seem to lack genes for the full cycle, but contain genes for specific segments.

Citrate cycle (TCA cycle, Krebs cycle) (module M00009, complete in this genome)
(1) Acetyl-CoA + Oxaloacetate <=> Citrate. Citrate + CoA <=> Acetyl-CoA + H2O + Oxaloacetate (R00351, EC 2.3.3.1). Catalysed by citrate synthase: WN72_03090, WN72_03095, gltA (WN72_27135).
(2) Citrate <=> Isocitrate. Citrate <=> cis-Aconitate + H2O (R01325, EC 4.2.1.3). Catalysed by aconitate hydratase: acnA (WN72_01960), WN72_33575. Then: Isocitrate <=> cis-Aconitate + H2O (R01900, EC 4.2.1.3). Catalysed by aconitate hydratase: acnA, WN72_33575. Alternatively: Citrate <=> Isocitrate (R01324, EC 4.2.1.3). Catalysed by aconitate hydratase: acnA, WN72_33575.
(3) Isocitrate => 2-Oxoglutarate. Isocitrate + NADP+ <=> Oxalosuccinate + NADPH + H+ (R01899, EC 1.1.1.42). Catalysed by isocitrate dehydrogenase: WN72_32025. Then: Oxalosuccinate <=> 2-Oxoglutarate + CO2 (R00268, EC 1.1.1.42). Catalysed by isocitrate dehydrogenase: WN72_32025. Alternatively: Isocitrate + NADP+ <=> 2-Oxoglutarate + CO2 + NADPH + H+ (R00267, EC 1.1.1.42). Catalysed by isocitrate dehydrogenase: WN72_32025.
(4) 2-Oxoglutarate + Enzyme N6-(lipoyl)lysine => [Dihydrolipoyllysine-residue succinyltransferase] S-succinyldihydrolipoyllysine. 2-Oxoglutarate + Thiamin diphosphate <=> 3-Carboxy-1-hydroxypropyl-ThPP + CO2 (R00621, EC 1.2.4.2). Catalysed by 2-oxoglutarate dehydrogenase E1 component: sucA (WN72_02030). Then: 3-Carboxy-1-hydroxypropyl-ThPP + Enzyme N6-(lipoyl)lysine <=> [Dihydrolipoyllysine-residue succinyltransferase] S-succinyldihydrolipoyllysine + Thiamin diphosphate (R03316, EC 1.2.4.2). Catalysed by 2-oxoglutarate dehydrogenase E1 component: sucA. Alternatively: 2-Oxoglutarate + Enzyme N6-(lipoyl)lysine <=> [Dihydrolipoyllysine-residue succinyltransferase] S-succinyldihydrolipoyllysine + CO2 (R01700, EC 1.2.4.2). Catalysed by 2-oxoglutarate dehydrogenase E1 component: sucA.
(5) [Dihydrolipoyllysine-residue succinyltransferase] S-succinyldihydrolipoyllysine <=> Succinyl-CoA + Enzyme N6-(dihydrolipoyl)lysine. Succinyl-CoA + Enzyme N6-(dihydrolipoyl)lysine <=> CoA + [Dihydrolipoyllysine-residue succinyltransferase] S-succinyldihydrolipoyllysine (R02570, EC 2.3.1.61). Catalysed by 2-oxoglutarate dehydrogenase E2 component (dihydrolipoamide succinyltransferase): WN72_02035.
(6) Enzyme N6-(dihydrolipoyl)lysine <=> Enzyme N6-(lipoyl)lysine. Enzyme N6-(dihydrolipoyl)lysine + NAD+ <=> Enzyme N6-(lipoyl)lysine + NADH + H+ (R07618, EC 1.8.1.4). Catalysed by dihydrolipoyl dehydrogenase: WN72_02045, lpdA (WN72_26865), lpdA (WN72_40120), lpdA (WN72_44355).
Alternative to steps 4-5: 2-Oxoglutarate <=> Succinyl-CoA. 2 Reduced ferredoxin + Succinyl-CoA + CO2 + 2 H+ <=> 2 Oxidized ferredoxin + 2-Oxoglutarate + CoA (R01197, EC 1.2.7.11, 1.2.7.3). Catalysed by 2-oxoglutarate/2-oxoacid ferredoxin oxidoreductase subunit alpha: WN72_38590; 2-oxoglutarate/2-oxoacid ferredoxin oxidoreductase subunit beta: WN72_38600.
(7) Succinyl-CoA <=> Succinate. ATP + Succinate + CoA <=> ADP + Orthophosphate + Succinyl-CoA (R00405, EC 6.2.1.5). Catalysed by succinyl-CoA synthetase alpha subunit: WN72_02025, WN72_40075; succinyl-CoA synthetase beta subunit: WN72_02015, WN72_40080.
(8) Succinate <=> Fumarate. Quinone + Succinate <=> Hydroquinone + Fumarate (R02164, EC 1.3.5.1). Catalysed by succinate dehydrogenase flavoprotein subunit: WN72_01715; succinate dehydrogenase iron-sulfur subunit: WN72_01710; succinate dehydrogenase cytochrome b subunit: sdhC (WN72_01725); succinate dehydrogenase membrane anchor subunit: sdhD (WN72_01720).
(9) Fumarate <=> (S)-Malate. (S)-Malate <=> Fumarate + H2O (R01082, EC 4.2.1.2). Catalysed by fumarate hydratase, class I: WN72_32225; fumarate hydratase, class II: fumC (WN72_18665), fumC (WN72_37260).
(10) (S)-Malate => Oxaloacetate. (S)-Malate + NAD+ <=> Oxaloacetate + NADH + H+ (R00342, EC 1.1.1.37). Catalysed by malate dehydrogenase: mdh (WN72_02010). Alternatively: (S)-Malate + Quinone <=> Oxaloacetate + Hydroquinone (R00361, EC 1.1.5.4). Catalysed by malate dehydrogenase (quinone): mqo (WN72_18675).

Pyruvate oxidation, pyruvate => acetyl-CoA (module M00307, complete in this genome)
(1) Pyruvate + Thiamin diphosphate => 2-(alpha-Hydroxyethyl)thiamine diphosphate. Pyruvate + Thiamin diphosphate <=> 2-(alpha-Hydroxyethyl)thiamine diphosphate + CO2 (R00014, EC 1.2.4.1). Catalysed by pyruvate dehydrogenase E1 component subunit alpha: pdhA (WN72_26895); pyruvate dehydrogenase E1 component subunit beta: WN72_26890; pyruvate dehydrogenase E1 component: WN72_15480, WN72_44365.
(2) 2-(alpha-Hydroxyethyl)thiamine diphosphate + Enzyme N6-(lipoyl)lysine <=> [Dihydrolipoyllysine-residue acetyltransferase] S-acetyldihydrolipoyllysine + Thiamin diphosphate (R03270, EC 1.2.4.1). Catalysed by pyruvate dehydrogenase E1 component subunit alpha: pdhA; pyruvate dehydrogenase E1 component subunit beta: WN72_26890; pyruvate dehydrogenase E1 component: WN72_15480, WN72_44365.
(3) [Dihydrolipoyllysine-residue acetyltransferase] S-acetyldihydrolipoyllysine <=> Acetyl-CoA + Enzyme N6-(dihydrolipoyl)lysine. Acetyl-CoA + Enzyme N6-(dihydrolipoyl)lysine <=> CoA + [Dihydrolipoyllysine-residue acetyltransferase] S-acetyldihydrolipoyllysine (R02569, EC 2.3.1.12). Catalysed by pyruvate dehydrogenase E2 component (dihydrolipoyllysine-residue acetyltransferase): WN72_26875, WN72_44360.
Alternative to steps 1-3: Pyruvate => Acetyl-CoA. Pyruvate + CoA + NAD+ <=> Acetyl-CoA + CO2 + NADH + H+ (R00209, EC 1.2.1.104). Catalysed by pyruvate dehydrogenase E1 component subunit alpha: pdhA; pyruvate dehydrogenase E1 component subunit beta: WN72_26890; pyruvate dehydrogenase E1 component: WN72_15480, WN72_44365; dihydrolipoyl dehydrogenase: WN72_02045, lpdA; pyruvate dehydrogenase E2 component (dihydrolipoyllysine-residue acetyltransferase): WN72_26875, WN72_44360. Alternatively: 2 Reduced ferredoxin + Acetyl-CoA + CO2 + 2 H+ <=> 2 Oxidized ferredoxin + Pyruvate + CoA (R01196, EC 1.2.7.11). Catalysed by 2-oxoglutarate/2-oxoacid ferredoxin oxidoreductase subunit alpha: WN72_38590; 2-oxoglutarate/2-oxoacid ferredoxin oxidoreductase subunit beta: WN72_38600.
(4) Enzyme N6-(dihydrolipoyl)lysine <=> Enzyme N6-(lipoyl)lysine. Reaction R07618 (WN72_02045, lpdA), as in step 6 of module M00009.

Further reactions
Oxaloacetate => Phosphoenolpyruvate. ATP + Oxaloacetate <=> ADP + Phosphoenolpyruvate + CO2 (R00341, EC 4.1.1.49). Catalysed by phosphoenolpyruvate carboxykinase (ATP): WN72_45565.

Modules complete in this genome
Citrate cycle, first carbon oxidation, oxaloacetate => 2-oxoglutarate (M00010)
Citrate cycle, second carbon oxidation, 2-oxoglutarate => oxaloacetate (M00011)
Gluconeogenesis, oxaloacetate => fructose-6P (M00003)
Citrate cycle (TCA cycle, Krebs cycle) (M00009)
Pyruvate oxidation, pyruvate => acetyl-CoA (M00307)
